Organism: Calamus simplicifolius
Source: MapMan bin assignment (PLAZA 5.0)

Genes assigned to this bin (1):
- CALSI_Maker00017585

MapMan bin: RNA processing > RNA surveillance > mRNA deadenylation-dependent decay > mRNA decapping complex > regulatory component DCP5
Identifier: 16.4.2.2.3
Parent bin: RNA processing > RNA surveillance > mRNA deadenylation-dependent decay > mRNA decapping complex
